EMBL GEMs Bacillus horikoshii 20a: Butanoate metabolism
Organism: Bacillus horikoshii 20a
5 reactions and 5 genes.
The model file names no subsystems; reactions are grouped by the subsystem or pathway that their identifiers have in BiGG, VMH, KEGG or MetaCyc, so a group may be only a fragment of its pathway.

- NAD+ + R Acetoin -> H+ + NADH + Diacetyl in the cytosol. Acetoin dehydrogenase (EC 1.1.1.303), encoded by B4U37_RS08150.
- NADP+ + R Acetoin -> H+ + NADPH + Diacetyl in the cytosol. Acetoin dehydrogenase, encoded by B4U37_RS08150.
- ATP + Butyrate (n-C4:0) -> ADP + Butanoyl phosphate in the cytosol. Butyrate kinase (EC 2.7.2.7), encoded by WP_088018742.1.
- Butanoyl-CoA + Phosphate <-> CoA + Butanoyl phosphate in the cytosol. Phosphate butyryltransferase (EC 2.3.1.19), encoded by yqiS or pta.
- CO2 + H2O <-> H+ + Bicarbonate in the cytosol. HCO3 equilibration reaction (EC 4.2.1.1), encoded by B4U37_RS17520 (can also be spontaneous).